Gordonia terrae PE42
====================

Carbohydrate-active enzymes of this genome, by CAZy family (locus or protein name [GenBank protein]).
Taxonomy ID: 2055
Lineage: cellular organisms; Bacteria; Bacillati; Actinomycetota; Actinomycetes; Mycobacteriales; Gordoniaceae; Gordonia
Glycoside Hydrolases (GH) in 34 proteins; GlycosylTransferases (GT) in 69 proteins; Carbohydrate Esterases (CE) in 8 proteins; Carbohydrate-Binding Modules (CBM) in 2 proteins

GH1 (1): M1C59_07315 [UPW10629.1]
GH3 (2): M1C59_03470 [UPW09928.1]; M1C59_23215 [UPW08902.1]
GH13 (4): M1C59_10040 [UPW11124.1]; M1C59_09680 [UPW11061.1]; M1C59_14920 (TreY) [UPW07371.1]; M1C59_14970 (TreZ) [UPW07380.1]
GH15 (2): M1C59_15890 [UPW07549.1]; M1C59_21275 [UPW08551.1]
GH16 (3): M1C59_02445 [UPW09739.1]; M1C59_22355 (fragment) [UPW08746.1]; M1C59_19990 [UPW11855.1]
GH23 (1): M1C59_25475 [UPW12005.1]
GH26 (1): M1C59_10010 [UPW11118.1]
GH39 (2): M1C59_05985 [UPW10392.1]; M1C59_18440 [UPW08018.1]
GH43 (1): M1C59_17055 [UPW07764.1]
GH57 (1): M1C59_16465 [UPW07658.1]
GH63 (1): M1C59_25030 [UPW09238.1]
GH65 (1): M1C59_07485 [UPW10661.1]
GH76 (1): M1C59_05670 [UPW10334.1]
GH77 (1): M1C59_17820 (MalQ) [UPW11837.1]
GH178 (1): M1C59_19760 [UPW08269.1]
GH183 (3): M1C59_23115 [UPW08883.1]; M1C59_23980 [UPW09043.1]; M1C59_10390 [UPW11188.1]
GHnc (6): M1C59_06385 [UPW10465.1]; M1C59_05060 [UPW10224.1]; M1C59_07865 [UPW10731.1]; M1C59_07505 [UPW11698.1]; M1C59_09230 [UPW10985.1]; M1C59_04060 [UPW10036.1]
GT1 (7): M1C59_04605 [UPW10140.1]; M1C59_04985 [UPW10209.1]; M1C59_10855 [UPW11272.1]; M1C59_09380 [UPW11011.1]; M1C59_09360 [UPW11723.1]; M1C59_01830 [UPW09632.1]; M1C59_09365 [UPW11008.1]
GT2 (21): M1C59_25800 [UPW11973.1]; M1C59_05050 [UPW10222.1]; M1C59_03970 [UPW10020.1]; M1C59_09190 [UPW10977.1]; M1C59_25735 [UPW11961.1]; M1C59_14430 [UPW07281.1]; M1C59_03025 [UPW09840.1]; M1C59_01850 [UPW09635.1]; M1C59_19985 [UPW08314.1]; M1C59_09355 [UPW11007.1]; M1C59_14385 [UPW07274.1]; M1C59_06025 [UPW10400.1]; M1C59_03020 [UPW09839.1]; M1C59_12265 [UPW11528.1]; M1C59_05910 [UPW10380.1]; M1C59_23655 [UPW08982.1]; M1C59_20005 [UPW08317.1]; M1C59_19300 (MftF) [UPW08182.1]; M1C59_19995 [UPW08315.1]; M1C59_10000 [UPW11116.1]; M1C59_01545 [UPW09581.1]
GT4 (16): M1C59_06030 [UPW10401.1]; M1C59_12395 [UPW11771.1]; M1C59_06040 [UPW10403.1]; M1C59_16665 (GlgA) [UPW07695.1]; M1C59_18425 (fragment) [UPW11844.1]; M1C59_23285 [UPW08914.1]; M1C59_11305 [UPW11352.1]; M1C59_15250 [UPW07430.1]; M1C59_16470 [UPW07659.1]; M1C59_09775 [UPW11079.1]; M1C59_22000 [UPW08679.1]; M1C59_05085 (MshA) [UPW10229.1]; M1C59_18435 [UPW08017.1]; M1C59_19770 [UPW08271.1]; M1C59_18450 [UPW08020.1]; M1C59_05495 [UPW10304.1]
GT20 (1): M1C59_03845 [UPW09998.1]
GT26 (1): M1C59_25740 [UPW11962.1]
GT26+GT4 (1): M1C59_05940 [UPW10384.1]
GT28 (1): M1C59_15100 (MurG) [UPW11810.1]
GT35 (1): M1C59_12130 (GlgP) [UPW11503.1]
GT39 (1): M1C59_07445 [UPW10653.1]
GT51 (2): M1C59_02590 [UPW09764.1]; M1C59_24645 [UPW09167.1]
GT53 (5): M1C59_01610 [UPW09593.1]; M1C59_01655 [UPW09601.1]; M1C59_01625 [UPW09596.1]; M1C59_01605 [UPW09592.1]; M1C59_01630 [UPW09597.1]
GT81 (1): M1C59_16685 [UPW07699.1]
GT85 (1): M1C59_01705 [UPW09611.1]
GT87 (4): M1C59_11275 [UPW11346.1]; M1C59_12360 [UPW11545.1]; M1C59_02300 [UPW09712.1]; M1C59_15210 [UPW07422.1]
GT89 (1): M1C59_01560 [UPW09583.1]
GT119 (2): M1C59_15105 (FtsW) [UPW07403.1]; M1C59_00215 [UPW09349.1]
GTnc (2): M1C59_01535 [UPW09579.1]; M1C59_22010 [UPW08681.1]
CE1 (3): M1C59_08010 [UPW10758.1]; M1C59_01570 [UPW09585.1]; M1C59_04595 (fragment) [UPW10138.1]
CE5 (1): M1C59_22560 [UPW08783.1]
CE14 (2): M1C59_08185 (McA) [UPW10790.1]; M1C59_16770 (MshB) [UPW07713.1]
CEnc (2): M1C59_01565 [UPW09584.1]; M1C59_19420 [UPW08204.1]
CBM48+GH13 (2): M1C59_14915 (GlgX) [UPW11805.1]; M1C59_09675 (GlgB) [UPW11060.1]